Organism: Nocardioides gansuensis. Proteins placed by automatic annotation (unreviewed entries).

Sub-pathway: 2-hydroxy-3-oxobutyl phosphate from D-ribulose 5-phosphate
Step 1 of 1: 3,4-dihydroxy-2-butanone-4-phosphate synthase (EC 4.1.99.12); GTP cyclohydrolase II (EC 3.5.4.25). Genes: ribBA (DDE18_11700, A0A2T8FB95)
  D-ribulose 5-phosphate = (2S)-2-hydroxy-3-oxobutyl phosphate + formate + H(+) [RHEA:18457]
  GTP + 4 H2O = 2,5-diamino-6-hydroxy-4-(5-phosphoribosylamino)-pyrimidine + formate + 2 phosphate + 3 H(+) [RHEA:23704]

Sub-pathway: 5-amino-6-(D-ribitylamino)uracil from GTP
Step 1 of 4: GTP cyclohydrolase II (EC 3.5.4.25). Genes: ribA (DDE18_21595, A0A2T8F4U4), ribA (DDE18_08970, A0A2T8FCH7)
  GTP + 4 H2O = 2,5-diamino-6-hydroxy-4-(5-phosphoribosylamino)-pyrimidine + formate + 2 phosphate + 3 H(+) [RHEA:23704]
Step 2 of 4: diaminohydroxyphosphoribosylaminopyrimidine deaminase (EC 3.5.4.26); 5-amino-6-(5-phosphoribosylamino)uracil reductase (EC 1.1.1.193). Genes: ribD (DDE18_11685, A0A2T8FBG9)
  2,5-diamino-6-hydroxy-4-(5-phosphoribosylamino)-pyrimidine + H2O + H(+) = 5-amino-6-(5-phospho-D-ribosylamino)uracil + NH4(+) [RHEA:21868]
  5-amino-6-(5-phospho-D-ribitylamino)uracil + NADP(+) = 5-amino-6-(5-phospho-D-ribosylamino)uracil + NADPH + H(+) [RHEA:17845]

Sub-pathway: riboflavin from 2-hydroxy-3-oxobutyl phosphate and 5-amino-6-(D-ribitylamino)uracil
Step 1 of 2: 6,7-dimethyl-8-ribityllumazine synthase (EC 2.5.1.78). Genes: ribH (DDE18_11705, A0A2T8FBB1)
  (2S)-2-hydroxy-3-oxobutyl phosphate + 5-amino-6-(D-ribitylamino)uracil = 6,7-dimethyl-8-(1-D-ribityl)lumazine + phosphate + 2 H2O + H(+) [RHEA:26152]

Pathway: riboflavin biosynthesis (cofactor biosynthesis) in Nocardioides gansuensis.
